DTDP-L-rhamnose biosynthesis in Schaalia georgiae F0490

Class: Carbohydrate biosynthesis. Proteins placed by automatic annotation (unreviewed entries).

Other members. Genes: HMPREF1317_2226 (J0NUC0)
